Protein processing in endoplasmic reticulum - Plasmodium coatneyi
KEGG pathway pcot04141
Organism: Plasmodium coatneyi (Eukaryotes > Protists > Alveolates > Apicomplexans)
Derived from the reference map by orthology, which does not show that the pathway is active here.
Class: Genetic Information Processing > Folding, sorting and degradation

Interactions and regulation (reference wiring, genes placed by orthology)
PCOAH_00009280 [SEC31] binds PCOAH_00010740 [SEC23]/PCOAH_00032830 [SEC24] and PCOAH_00012050 [SAR1].
PCOAH_00025690 [ERO1L] activates PCOAH_00010200 [PDIA1]/PCOAH_00026810 [PDIA6].
PCOAH_00001270 [NSFL1C] binds PCOAH_00034890 [VCP].
PCOAH_00031000 [NPLOC4] binds PCOAH_00034890 [VCP] and PCOAH_00017520 [UFD1]/PCOAH_00029130 [UFD1]/PCOAH_00049520 [UFD1].

Genes
PCOAH_00041280: Preprotein translocase [K10956]
PCOAH_00010820: Protein-transport protein sec61 beta 1 subunit [K09481]
PCOAH_00008790: Sec61-gamma subunit of protein translocation [K07342]
PCOAH_00047350: Translocation protein sec62 [K12275]
PCOAH_00039090: DNAJ-like Sec63-like protein [K09540]
PCOAH_00017230: Dolichyl-diphosphooligosaccharide--protein glycosyltransferase 48 kDa subunit [K12670]
PCOAH_00024840: Oligosacharyl transferase STT3 subunit [K07151; EC 2.4.99.18]
PCOAH_00041470: Hsp protein [K09486]
PCOAH_00017390: Glucose-regulated protein [K09490; EC 5.6.1.10]
PCOAH_00054760: Uncharacterized protein [K09487]
PCOAH_00012050: Small GTP-binding protein sar1 [K07953; EC 3.6.5.-]
PCOAH_00009280: Uncharacterized protein [K14005]
PCOAH_00010740: Uncharacterized protein [K14006]
PCOAH_00032830: Vesicle transport protein [K14007]
PCOAH_00010200: Protein disulfide-isomerase [K09580; EC 5.3.4.1]
PCOAH_00026810: Protein disulfide isomerase [K09584; EC 5.3.4.1]
PCOAH_00025690: Endoplasmic reticulum oxidoreductin [K10950; EC 1.8.4.-]
PCOAH_00013790: Derlin [K13989]
PCOAH_00044230: Derlin [K13989]
PCOAH_00001270: Uncharacterized protein [K14012]
PCOAH_00034890: Uncharacterized protein [K13525]
PCOAH_00031000: Uncharacterized protein [K14015]
PCOAH_00017520: Uncharacterized protein [K14016]
PCOAH_00029130: Uncharacterized protein [K14016]
PCOAH_00049520: Ubiquitin fusion degradation protein [K14016]
PCOAH_00011140: shock 70 kDa protein [K03283]
PCOAH_00007560: DNAJ protein [K09503]
PCOAH_00027070: DnaJ protein [K09518]
PCOAH_00000790: Heat shock protein 86 [K04079]
PCOAH_00037670: Small heat shock protein [K13993]
PCOAH_00022320: Dna repair protein rad23 [K10839]
PCOAH_00024490: Ubiquitin [K04523]
PCOAH_00054150: Uncharacterized protein [K11863; EC 3.4.22.-]
PCOAH_00002700: Eukaryotic translation initiation factor 2 alpha subunit [K03237]
PCOAH_00017090: Ubiquitin conjugating enzyme E2 [K10575; EC 2.3.2.23]
PCOAH_00049150: Uncharacterized protein [K10601; EC 2.3.2.27]
PCOAH_00000710: Erythrocyte membrane protein [K09561; EC 2.3.2.27]
PCOAH_00006660: Ubiquitin-conjugating enzyme E2 4 [K06689; EC 2.3.2.23]
PCOAH_00021320: Ubiquitin--protein ligase [K03868; EC 2.3.2.32]
PCOAH_00040100: Cullin [K03347]
PCOAH_00032220: Skp1 family protein [K03094]
